One subsystem of Lelliottia_amnigena_S4_bc4_testmultiplegenomes (TheMEMOLab/SalmonMicrobialGenomeAtlas_SMGA), a genome-scale metabolic model of Lelliottia amnigena: 14 reactions and 5 genes.

1. Cobinamide adenyltransferase, EC 2.5.1.17
   ATP + Cobinamide + H+ <=> Adenosyl cobinamide + triphosphate(5-)  (cytosol)
   Genes: Lelliottia_amnigena_S4_bc4__testmultiplegenomes.RAST.CDS.218

2. Adenosyl cobinamide kinase, EC 2.7.1.156
   Adenosyl cobinamide + ATP => Adenosyl cobinamide phosphate + ADP + H+  (cytosol)
   Genes: Lelliottia_amnigena_S4_bc4__testmultiplegenomes.RAST.CDS.4025

3. Adenosyl cobinamide phosphate guanyltransferase, EC 2.7.7.62
   Adenosyl cobinamide phosphate + GTP + H+ => Adenosine-GDP-cobinamide + Diphosphate  (cytosol)

4. Adenosylcobalamin 5-phosphate synthase, EC 2.7.8.26
   Adenosine-GDP-cobinamide + N1-(alpha-D-ribosyl)-5,6-dimethylbenzimidazole => Adenosylcobalamin + GMP + H+  (cytosol)

5. cob(I)alamin adenosyltransferase, EC 2.5.1.17
   ATP + Cob(I)alamin + H+ <=> Adenosylcobalamin + triphosphate(5-)  (cytosol)
   Genes: Lelliottia_amnigena_S4_bc4__testmultiplegenomes.RAST.CDS.218

6. Adenosyl cobinamide kinase (GTP)
   Adenosyl cobinamide + GTP => Adenosyl cobinamide phosphate + GDP + H+  (cytosol)
   Genes: Lelliottia_amnigena_S4_bc4__testmultiplegenomes.RAST.CDS.4025

7. Oxygen Independent coproporphyrinogen-III oxidase, EC 1.3.98.3, 1.3.99.22
   2 S-Adenosyl-L-methionine + Coproporphyrinogen III => 2 CO2 + 2 5-Deoxyadenosine + 2 L-methionine + Protoporphyrinogen IX  (cytosol)
   Genes: Lelliottia_amnigena_S4_bc4__testmultiplegenomes.RAST.CDS.2334

8. protoporphyrinogen oxidase (anaerobic), EC 1.3.3.4
   3 Fumarate + Protoporphyrinogen IX => Protoporphyrin + 3 Succinate  (cytosol)
   Genes: Lelliottia_amnigena_S4_bc4__testmultiplegenomes.RAST.CDS.2155

9. cob(I)yrinic acid a,c-diamide adenosyltransferase, EC 2.5.1.17
   ATP + Cob(I)yrinate a,c diamide + H+ => Adenosyl cobyrinate diamide + triphosphate(5-)  (cytosol)
   Genes: Lelliottia_amnigena_S4_bc4__testmultiplegenomes.RAST.CDS.218

10. alpha-ribazole 5-phosphate phosphatase, EC 3.1.3.73
   N1-(5-Phospho-alpha-D-ribosyl)-5,6-dimethylbenzimidazole + H2O => phosphate + N1-(alpha-D-ribosyl)-5,6-dimethylbenzimidazole  (cytosol)

11. S adenosyl L methionine uroporphyrinogen III C methyltransferase
   S-Adenosyl-L-methionine + Uroporphyrinogen III <=> S-Adenosyl-L-homocysteine + H+ + Precorrin 1  (cytosol)
   Genes: Lelliottia_amnigena_S4_bc4__testmultiplegenomes.RAST.CDS.1988

12. S adenosyl L methionine precorrin 1 C methyltransferase
   S-Adenosyl-L-methionine + Precorrin 1 <=> S-Adenosyl-L-homocysteine + dihydrosirohydrochlorin  (cytosol)
   Genes: Lelliottia_amnigena_S4_bc4__testmultiplegenomes.RAST.CDS.1988

13. sirohydrochlorin dehydrogenase (NAD), EC 1.3.1.76
   dihydrosirohydrochlorin + NAD+ => H+ + NADH + sirohydrochlorin  (cytosol)
   Genes: Lelliottia_amnigena_S4_bc4__testmultiplegenomes.RAST.CDS.1988

14. sirohydrochlorin ferrochelatase, EC 4.99.1.4
   Fe2+ + sirohydrochlorin => 3 H+ + Siroheme  (cytosol)
   Genes: Lelliottia_amnigena_S4_bc4__testmultiplegenomes.RAST.CDS.1988

Subsystem: Vitamin B12 metabolism